A KEGG organism pathway
Organism: Legionella micdadei (Prokaryotes > Bacteria > other Gammaproteobacteria > Legionella)
Derived from the reference map by orthology, which does not show that the pathway is active here.

Reactions
- trans-3-Chloro-2-propene-1-ol => trans-3-Chloroallyl aldehyde. trans-3-Chloro-2-propene-1-ol + NAD+ <=> trans-3-Chloroallyl aldehyde + NADH + H+ (R05233, EC 1.1.1.1). Catalysed by S-(hydroxymethyl)glutathione dehydrogenase / alcohol dehydrogenase: adhI (LMI_2558); alcohol dehydrogenase, propanol-preferring: adhA (LMI_1192).
- cis-3-Chloro-2-propene-1-ol => cis-3-Chloroallyl aldehyde. cis-3-Chloro-2-propene-1-ol + NAD+ <=> cis-3-Chloroallyl aldehyde + NADH + H+ (R05234, EC 1.1.1.1). Catalysed by S-(hydroxymethyl)glutathione dehydrogenase / alcohol dehydrogenase: adhI; alcohol dehydrogenase, propanol-preferring: adhA.

The pathway described above: Chloroalkane and chloroalkene degradation - Legionella micdadei
KEGG pathway tmc00625
Class: Metabolism > Xenobiotics biodegradation and metabolism
